AGORA2 Clostridium pasteurianum BC1: Sulfur metabolism
Organism: Clostridium pasteurianum BC1
4 reactions and 8 genes.

- 3 Oxidized ferredoxin + 3 H2O + Hydrogen sulfide <=> 3 Reduced ferredoxin + 2 H+ + Sulfite in the cytosol. Sulfite reductase (ferredoxin) (EC 1.8.7.1), encoded by CLOPA_RS20495 or CLOPA_RS20110.
- AMP + FAD + 2 H+ + Sulfite <=> 5-adenylyl sulfate(2-) + FADH2 in the cytosol. AMP,sulfite:(FAD) oxidoreductase (EC 1.8.99.2), encoded by CLOPA_RS20480 and CLOPA_RS20475.
- ATP + GTP + H2O + sulfate => 5-adenylyl sulfate(2-) + GDP + phosphate + Diphosphate in the cytosol. Sulfate adenyltransferase (EC 2.7.7.4), encoded by CLOPA_RS20455 and CLOPA_RS20450.
- H+ + NADPH + Oxidized thioredoxin <=> NADP+ + Reduced thioredoxin in the cytosol. Thioredoxin reductase (EC 1.8.1.9), encoded by CLOPA_RS21910 or CLOPA_RS21010.

Genes: CLOPA_RS20480, CLOPA_RS20475, CLOPA_RS20495, CLOPA_RS20110, CLOPA_RS20455, CLOPA_RS20450, CLOPA_RS21910, CLOPA_RS21010